KBase model GCF_000016785.1: Riboflavin metabolism
Organism: Thermotoga petrophila RKU-1
9 reactions and 5 genes.
The model file names no subsystems; reactions are grouped by the subsystem or pathway that their identifiers have in BiGG, VMH, KEGG or MetaCyc, so a group may be only a fragment of its pathway.

reaction | equation | compartment | EC | gene rule | PMID
D-ribulose 5-phosphate formate-lyase (L-3,4-dihydroxybutan-2-one 4-phosphate-forming) | D-Ribulose5-phosphate -> Formate + H+ + 3-4-dihydroxy-2-butanone4-phosphate | cytosol | 4.1.99.12 | TPET_RS05655 | -
5-amino-6-(D-ribitylamino)uracil butanedionetransferase | 4--1-D-Ribitylamino-5-aminouracil + 3-4-dihydroxy-2-butanone4-phosphate <-> 2 H2O + Phosphate + H+ + 6-7-Dimethyl-8--1-D-ribityllumazine | cytosol | 2.5.1.78 | TPET_RS05650 | -
6,7-Dimethyl-8-(1-D-ribityl)lumazine:6,7-dimethyl-8-(1-D-ribityl)lumazine 2,3-butanediyltransferase | H+ + 2 6-7-Dimethyl-8--1-D-ribityllumazine -> Riboflavin + 4--1-D-Ribitylamino-5-aminouracil | cytosol | 2.5.1.9 | TPET_RS05660 | -
ATP:riboflavin 5'-phosphotransferase | ATP + Riboflavin <-> ADP + FMN + H+ | cytosol | 2.7.1.26 | TPET_RS00350 | -
ATP:FMN adenylyltransferase | ATP + FMN -> PPi + FAD | cytosol | 2.7.7.2 | TPET_RS00350 | -
GTP 7,8-8,9-dihydrolase (diphosphate-forming) | 3 H2O + GTP -> PPi + Formate + 3 H+ + 2,5-Diamino-6-(5'-phosphoribosylamino)-4-pyrimidineone | cytosol | 3.5.4.25 | TPET_RS05655 | -
2,5-Diamino-6-hydroxy-4-(5-phosphoribosylamino)-pyrimidine 2-aminohydrolase | H2O + H+ + 2,5-Diamino-6-(5'-phosphoribosylamino)-4-pyrimidineone -> NH3 + 5-Amino-6--5-phosphoribosylaminouracil | cytosol | 3.5.4.26 | TPET_RS05665 | -
5-amino-6-(5-phosphoribitylamino)uracil:NADP+ 1'-oxidoreductase | NADP + 5-Amino-6--5-phosphoribitylaminouracil <-> NADPH + H+ + 5-Amino-6--5-phosphoribosylaminouracil | cytosol | 1.1.1.193 | TPET_RS05665 | -
pyrimidine phosphatase | H2O + 5-Amino-6--5-phosphoribitylaminouracil -> Phosphate + 4--1-D-Ribitylamino-5-aminouracil | cytosol | 3.1.3.-, 3.1.3.104 | - | -

Genes: TPET_RS05655, TPET_RS00350, TPET_RS05650, TPET_RS05660, TPET_RS05665